Pathway: Aminoacyl-tRNA biosynthesis - Pantoea sp. At-9b
KEGG pathway pao00970
Organism: Pantoea sp. At-9b (Prokaryotes > Bacteria > Enterobacteria > Pantoea)
Projected from a reference pathway through KEGG orthologs, so not all of it need apply to this organism.
Class: Genetic Information Processing > Translation

Reactions
* L-Tyrosine => L-Tyrosyl-tRNA(Tyr). ATP + L-Tyrosine + tRNA(Tyr) <=> AMP + Diphosphate + L-Tyrosyl-tRNA(Tyr) (R02918, EC 6.1.1.1). Catalysed by tyrosyl-tRNA synthetase: Pat9b_1719.
* L-Alanine => L-Alanyl-tRNA. ATP + L-Alanine + tRNA(Ala) <=> AMP + Diphosphate + L-Alanyl-tRNA (R03038, EC 6.1.1.7). Catalysed by alanyl-tRNA synthetase: Pat9b_3062.
* L-Arginine => L-Arginyl-tRNA(Arg). ATP + L-Arginine + tRNA(Arg) <=> AMP + Diphosphate + L-Arginyl-tRNA(Arg) (R03646, EC 6.1.1.19). Catalysed by arginyl-tRNA synthetase: Pat9b_2326.
* L-Asparagine => L-Asparaginyl-tRNA(Asn). ATP + L-Asparagine + tRNA(Asn) <=> AMP + Diphosphate + L-Asparaginyl-tRNA(Asn) (R03648, EC 6.1.1.22). Catalysed by asparaginyl-tRNA synthetase: Pat9b_1348.
* L-Asparaginyl-tRNA(Asn) => L-Aspartyl-tRNA(Asn). L-Asparaginyl-tRNA(Asn) + L-Glutamate + Orthophosphate + ADP <=> L-Aspartyl-tRNA(Asn) + L-Glutamine + ATP + H2O (R04212, EC 6.3.5.6). Catalysed by aspartyl-tRNA(Asn)/glutamyl-tRNA(Gln) amidotransferase subunit A: Pat9b_5205.
* L-Cysteine => L-Cysteinyl-tRNA(Cys). ATP + L-Cysteine + tRNA(Cys) <=> AMP + Diphosphate + L-Cysteinyl-tRNA(Cys) (R03650, EC 6.1.1.16). Catalysed by cysteinyl-tRNA synthetase: Pat9b_1008.
* L-Glutamine => Glutaminyl-tRNA. ATP + L-Glutamine + tRNA(Gln) <=> AMP + Diphosphate + Glutaminyl-tRNA (R03652, EC 6.1.1.18). Catalysed by glutaminyl-tRNA synthetase: Pat9b_1090.
* Glutaminyl-tRNA => L-Glutamyl-tRNA(Gln). Glutaminyl-tRNA + L-Glutamate + Orthophosphate + ADP <=> L-Glutamyl-tRNA(Gln) + L-Glutamine + ATP + H2O (R03905, EC 6.3.5.7). Catalysed by aspartyl-tRNA(Asn)/glutamyl-tRNA(Gln) amidotransferase subunit A: Pat9b_5205.
* Glycine => Glycyl-tRNA(Gly). ATP + Glycine + tRNA(Gly) <=> AMP + Diphosphate + Glycyl-tRNA(Gly) (R03654, EC 6.1.1.14). Catalysed by glycyl-tRNA synthetase alpha chain: Pat9b_0064; glycyl-tRNA synthetase beta chain: Pat9b_0065.
* L-Histidine => L-Histidyl-tRNA(His). ATP + L-Histidine + tRNA(His) <=> AMP + Diphosphate + L-Histidyl-tRNA(His) (R03655, EC 6.1.1.21). Catalysed by histidyl-tRNA synthetase: Pat9b_2928.
* L-Isoleucine => L-Isoleucyl-tRNA(Ile). ATP + L-Isoleucine + tRNA(Ile) <=> AMP + Diphosphate + L-Isoleucyl-tRNA(Ile) (R03656, EC 6.1.1.5). Catalysed by isoleucyl-tRNA synthetase: Pat9b_0622.
* L-Leucine => L-Leucyl-tRNA. ATP + L-Leucine + tRNA(Leu) <=> AMP + Diphosphate + L-Leucyl-tRNA (R03657, EC 6.1.1.4). Catalysed by leucyl-tRNA synthetase: Pat9b_1072.
* L-Lysine => L-Lysyl-tRNA. ATP + L-Lysine + tRNA(Lys) <=> AMP + Diphosphate + L-Lysyl-tRNA (R03658, EC 6.1.1.6). Catalysed by lysyl-tRNA synthetase, class II: Pat9b_3171.
* L-Methionine => L-Methionyl-tRNA. ATP + L-Methionine + tRNA(Met) <=> AMP + Diphosphate + L-Methionyl-tRNA (R03659, EC 6.1.1.10). Catalysed by methionyl-tRNA synthetase: Pat9b_2629.
* L-Methionyl-tRNA + 10-Formyltetrahydrofolate <=> Tetrahydrofolate + N-Formylmethionyl-tRNA (R03940, EC 2.1.2.9). Catalysed by methionyl-tRNA formyltransferase: Pat9b_3609.
* L-Phenylalanine => L-Phenylalanyl-tRNA(Phe). ATP + L-Phenylalanine + tRNA(Phe) <=> AMP + Diphosphate + L-Phenylalanyl-tRNA(Phe) (R03660, EC 6.1.1.20). Catalysed by phenylalanyl-tRNA synthetase alpha chain: Pat9b_1648; phenylalanyl-tRNA synthetase beta chain: Pat9b_1649.
* L-Proline => L-Prolyl-tRNA(Pro). ATP + L-Proline + tRNA(Pro) <=> AMP + Diphosphate + L-Prolyl-tRNA(Pro) (R03661, EC 6.1.1.15). Catalysed by prolyl-tRNA synthetase: Pat9b_0774.
* L-Serine => L-Seryl-tRNA(Ser). ATP + L-Serine + tRNA(Ser) <=> AMP + Diphosphate + L-Seryl-tRNA(Ser) (R03662, EC 6.1.1.11). Catalysed by seryl-tRNA synthetase: Pat9b_1320.
* L-Threonine => L-Threonyl-tRNA(Thr). ATP + L-Threonine + tRNA(Thr) <=> AMP + Diphosphate + L-Threonyl-tRNA(Thr) (R03663, EC 6.1.1.3). Catalysed by threonyl-tRNA synthetase: Pat9b_1644.
* L-Tryptophan => L-Tryptophanyl-tRNA(Trp). ATP + L-Tryptophan + tRNA(Trp) <=> AMP + Diphosphate + L-Tryptophanyl-tRNA(Trp) (R03664, EC 6.1.1.2). Catalysed by tryptophanyl-tRNA synthetase: Pat9b_3683.
* L-Valine => L-Valyl-tRNA(Val). ATP + L-Valine + tRNA(Val) <=> AMP + Diphosphate + L-Valyl-tRNA(Val) (R03665, EC 6.1.1.9). Catalysed by valyl-tRNA synthetase: Pat9b_0535.
* L-Aspartate => L-Aspartyl-tRNA(Asp). tRNA(Asp) + L-Aspartate + ATP <=> L-Aspartyl-tRNA(Asp) + Diphosphate + AMP (R05577, EC 6.1.1.12). Catalysed by aspartyl-tRNA synthetase: Pat9b_2314.
* L-Glutamate => L-Glutamyl-tRNA(Glu). tRNA(Glu) + L-Glutamate + ATP <=> L-Glutamyl-tRNA(Glu) + Diphosphate + AMP (R05578, EC 6.1.1.17). Catalysed by glutamyl-tRNA synthetase: Pat9b_2829.
* L-Serine => L-Seryl-tRNA(Sec). ATP + L-Serine + tRNA(Sec) <=> AMP + Diphosphate + L-Seryl-tRNA(Sec) (R08218, EC 6.1.1.11). Catalysed by seryl-tRNA synthetase: Pat9b_1320.
* L-Seryl-tRNA(Sec) => L-Selenocysteinyl-tRNA(Sec). L-Seryl-tRNA(Sec) + Selenophosphoric acid <=> L-Selenocysteinyl-tRNA(Sec) + Orthophosphate (R08219, EC 2.9.1.1). Catalysed by L-seryl-tRNA(Ser) seleniumtransferase: Pat9b_0069, Pat9b_3513.

Other genes on the map
* Pat9b_R0017: tRNA-Ala [K14218]
* Pat9b_R0029: tRNA-Ala [K14218]
* Pat9b_R0064: tRNA-Ala [K14218]
* Pat9b_R0065: tRNA-Ala [K14218]
* Pat9b_R0099: tRNA-Ala [K14218]
* Pat9b_R0104: tRNA-Ala [K14218]
* Pat9b_R0003: tRNA-Arg [K14219]
* Pat9b_R0036: tRNA-Arg [K14219]
* Pat9b_R0063: tRNA-Arg [K14219]
* Pat9b_R0075: tRNA-Arg [K14219]
* Pat9b_R0076: tRNA-Arg [K14219]
* Pat9b_R0077: tRNA-Arg [K14219]
* Pat9b_R0078: tRNA-Arg [K14219]
* Pat9b_R0059: tRNA-Asn [K14220]
* Pat9b_R0060: tRNA-Asn [K14220]
* Pat9b_R0061: tRNA-Asn [K14220]
* Pat9b_R0032: tRNA-Asp [K14221]
* Pat9b_R0033: tRNA-Asp [K14221]
* Pat9b_R0096: tRNA-Asp [K14221]
* Pat9b_R0050: tRNA-Cys [K14222]
* Pat9b_R0037: tRNA-Gln [K14223]
* Pat9b_R0038: tRNA-Gln [K14223]
* Pat9b_R0040: tRNA-Gln [K14223]
* Pat9b_R0041: tRNA-Gln [K14223]
* Pat9b_R0008: tRNA-Glu [K14224]
* Pat9b_R0073: tRNA-Glu [K14224]
* Pat9b_R0093: tRNA-Glu [K14224]
* Pat9b_R0013: tRNA-Gly [K14225]
* Pat9b_R0049: tRNA-Gly [K14225]
* Pat9b_R0086: tRNA-Gly [K14225]
* Pat9b_R0087: tRNA-Gly [K14225]
* Pat9b_R0088: tRNA-Gly [K14225]
* Pat9b_R0004: tRNA-His [K14226]
* Pat9b_R0016: tRNA-Ile [K14227]
* Pat9b_R0028: tRNA-Ile [K14227]
* Pat9b_R0100: tRNA-Ile [K14227]
* Pat9b_R0105: tRNA-Ile [K14227]
* Pat9b_R0107: tRNA-Ile [K14227]
* Pat9b_R0005: tRNA-Leu [K14228]
* Pat9b_R0021: tRNA-Leu [K14228]
* Pat9b_R0023: tRNA-Leu [K14228]
* Pat9b_R0024: tRNA-Leu [K14228]
* Pat9b_R0025: tRNA-Leu [K14228]
* Pat9b_R0026: tRNA-Leu [K14228]
* Pat9b_R0042: tRNA-Leu [K14228]
* Pat9b_R0051: tRNA-Leu [K14228]
* Pat9b_R0044: tRNA-Lys [K14229]
* Pat9b_R0045: tRNA-Lys [K14229]
* Pat9b_R0046: tRNA-Lys [K14229]
* Pat9b_R0069: tRNA-Lys [K14229]
* Pat9b_R0022: tRNA-Met [K14230]
* Pat9b_R0039: tRNA-Met [K14230]
* Pat9b_R0043: tRNA-Met [K14230]
* Pat9b_R0080: tRNA-Met [K14230]
* Pat9b_R0081: tRNA-Met [K14230]
* Pat9b_R0084: tRNA-Met [K14230]
* Pat9b_R0020: tRNA-Phe [K14231]
* Pat9b_R0083: tRNA-Phe [K14231]
* Pat9b_R0002: tRNA-Pro [K14232]
* Pat9b_R0006: tRNA-Pro [K14232]
* Pat9b_R0062: tRNA-Pro [K14232]
* Pat9b_R0047: tRNA-Ser [K14233]
* Pat9b_R0048: tRNA-Ser [K14233]
* Pat9b_R0058: tRNA-Ser [K14233]
* Pat9b_R0079: tRNA-Ser [K14233]
* Pat9b_R0011: tRNA-Thr [K14234]
* Pat9b_R0014: tRNA-Thr [K14234]
* Pat9b_R0034: tRNA-Thr [K14234]
* Pat9b_R0090: tRNA-Thr [K14234]
* Pat9b_R0095: tRNA-Trp [K14235]
* Pat9b_R0012: tRNA-Tyr [K14236]
* Pat9b_R0056: tRNA-Tyr [K14236]
* Pat9b_R0057: tRNA-Tyr [K14236]
* Pat9b_R0052: tRNA-Val [K14237]
* Pat9b_R0053: tRNA-Val [K14237]
* Pat9b_R0054: tRNA-Val [K14237]
* Pat9b_R0066: tRNA-Val [K14237]
* Pat9b_R0067: tRNA-Val [K14237]
* Pat9b_R0068: tRNA-Val [K14237]
* Pat9b_R0001: tRNA-Sec [K14238]
